Organism: Beta vulgaris
Source: MapMan bin assignment (PLAZA 5.0)

Core components (4):
EL10Ac4g10211, EL10Ac9g21983, EL10Ac6g14165, EL10Ac8g19297

Peripheral components (5):
EL10Ac2g03230, EL10Ac2g03318, EL10Ac3g07450, EL10Ac6g15062, EL10Ac7g16070

MapMan bin: Protein biosynthesis > mRNA quality control > Exon Junction complex (EJC)
Identifier: 17.3.1
Parent bin: Protein biosynthesis > mRNA quality control
Child terms with annotated genes: Protein biosynthesis > mRNA quality control > Exon Junction complex (EJC) > core components (4); Protein biosynthesis > mRNA quality control > Exon Junction complex (EJC) > peripheral components (5)
